Lipid metabolism > fatty acid metabolism > endoplasmic reticulum-localized fatty acid elongase (FAE) system > fatty acid elongation complex > acyl-CoA dehydratase (PTPLA)
Spirodela polyrhiza, MapMan bin assignment (MapMan store resource 545)

Identifier: 5.1.6.1.4
Parent bin: Lipid metabolism > fatty acid metabolism > endoplasmic reticulum-localized fatty acid elongase (FAE) system > fatty acid elongation complex

Genes assigned to this bin (1):
- spipo22g0035400
